# Photosynthesis > photophosphorylation > chlororespiration > NADH dehydrogenase-like (NDH) complex > subcomplex A > component NdhN

Organism: Avicennia marina
Source: MapMan bin assignment (PLAZA 5.0)

Genes assigned to this bin (1):
- MSTRG.21273

Identifier: 1.1.8.1.2.7
Parent bin: Photosynthesis > photophosphorylation > chlororespiration > NADH dehydrogenase-like (NDH) complex > subcomplex A
